WNT7A
Organism: Ovis aries

Receptors in cell-cell communication lists:
1. ADGRA2: listed by ConnectomeDB2025; inferred from the human pair; PMID 28289266, 30304675
2. FZD1: listed by ConnectomeDB2025; inferred from the human pair; PMID 28733458
3. FZD10: listed by ConnectomeDB2025; inferred from the human pair; PMID 18567805
4. FZD4: listed by ConnectomeDB2025; inferred from the human pair; PMID 27458145, 30304675
5. FZD5: listed by ConnectomeDB2025; inferred from the human pair; PMID 12857724, 18230341, 28733458
6. FZD6: listed by ConnectomeDB2025; inferred from the human pair; PMID 24873871
7. FZD7: listed by ConnectomeDB2025; inferred from the human pair; PMID 28733458, 36420144
8. FZD8: listed by ConnectomeDB2025; inferred from the human pair; PMID 28733458, 30304675
9. FZD9: listed by ConnectomeDB2025; inferred from the human pair; PMID 15705594
10. LRP5: listed by ConnectomeDB2025; inferred from the human pair; PMID 30304675
11. LRP6: listed by ConnectomeDB2025; inferred from the human pair; PMID 12857724, 20713706, 30304675
12. RECK: listed by ConnectomeDB2025; inferred from the human pair; PMID 30304675